Folate biosynthesis in Halopseudomonas nanhaiensis SCS 2-3

Genome GCF_020025155.1 (Gammaproteobacteria); 7 of 9 orthologous groups present.

- FolE, GTP cyclohydrolase I (COG0302; EC 3.5.4.16): KEM63_RS13890 (WP_223652639.1, 185 aa)
  GTP + H2O = 7,8-dihydroneopterin 3'-triphosphate + formate + H(+)
- NIF3, GTP cyclohydrolase II (COG0327; EC 3.5.4.16): KEM63_RS13640 (WP_223652545.1, 252 aa)
  GTP + H2O = 7,8-dihydroneopterin 3'-triphosphate + formate + H(+)
- FolB, Dihydroneopterin aldolase (COG1539; EC 4.1.2.25): KEM63_RS01890 (WP_223654466.1, 120 aa), KEM63_RS13895 (WP_223652641.1, 124 aa)
  7,8-dihydroneopterin = 6-hydroxymethyl-7,8-dihydropterin + glycolaldehyde
- FolK, 7,8-dihydro-6-hydroxymethylpterin-pyrophosphokinase (COG0801; EC 2.7.6.3): KEM63_RS01895 (WP_223654468.1, 182 aa), KEM63_RS14430 (WP_223652858.1, 167 aa)
  6-hydroxymethyl-7,8-dihydropterin + ATP = (7,8-dihydropterin-6-yl)methyl diphosphate + AMP + H(+)
- FolP, Dihydropteroate synthase (COG0294; EC 2.5.1.15): KEM63_RS14570 (WP_223652902.1, 283 aa)
  (7,8-dihydropterin-6-yl)methyl diphosphate + 4-aminobenzoate = 7,8-dihydropteroate + diphosphate
- FolC, Folylpolyglutamate synthase/Dihydrofolate synthase (COG0285; EC 6.3.2.12;EC 6.3.2.17): KEM63_RS07180 (WP_223655507.1, 428 aa)
  7,8-dihydropteroate + L-glutamate + ATP = 7,8-dihydrofolate + ADP + phosphate + H(+); (6S)-5,6,7,8-tetrahydrofolyl-(gamma-L-Glu)(n) + L-glutamate + ATP = (6S)-5,6,7,8-tetrahydrofolyl-(gamma-L-Glu)(n+1) + ADP + phosphate + H(+)
- FolA, Dihydrofolate reductase (COG0262; EC 1.5.1.3): KEM63_RS02530 (WP_223655794.1, 172 aa)
  (6S)-5,6,7,8-tetrahydrofolate + NADP(+) = 7,8-dihydrofolate + NADPH + H(+)
Not found in this genome: FolE2 (COG1469), PhoA (COG1785)
